Pyridoxal 5'-phosphate biosynthesis in Zygotorulaspora mrakii

Class: Cofactor biosynthesis. Proteins placed by automatic annotation (unreviewed entries).

Member: pyridoxal 5'-phosphate synthase (glutamine hydrolyzing) (EC 4.3.3.6). Genes: HG535_0D03260 (A0A7H9B1T7)
  aldehydo-D-ribose 5-phosphate + D-glyceraldehyde 3-phosphate + L-glutamine = pyridoxal 5'-phosphate + L-glutamate + phosphate + 3 H2O + H(+) [RHEA:31507]
